One subsystem of KBase model GCF_000517445.1, a genome-scale metabolic model of Thermococcus paralvinellae: 9 reactions and 4 genes.
The model file names no subsystems; reactions are grouped by the subsystem or pathway that their identifiers have in BiGG, VMH, KEGG or MetaCyc, so a group may be only a fragment of its pathway.

1. 2-amino-4-hydroxy-6-hydroxymethyl-7,8-dihydropteridine-diphosphate:4-aminobenzoate 2-amino-4-hydroxydihydropteridine-6-methenyltransferase, EC 2.5.1.15
   ABEE + 2-Amino-4-hydroxy-6-hydroxymethyl-7-8-dihydropteridinediphosphate => PPi + H+ + Dihydropteroate  (cytosol)
   Genes: folP

2. 2-amino-4-hydroxy-6-hydroxymethyl-7,8-dihydropteridine:4-aminobenzoate 2-amino-4-hydroxydihydropteridine-6-methenyltransferase, EC 2.5.1.15
   ABEE + 6-hydroxymethyl dihydropterin <=> H2O + Dihydropteroate  (cytosol)
   Genes: folP

3. 7,8-dihydropteroate:L-glutamate ligase (ADP-forming), EC 6.3.2.12, 6.3.2.17
   ATP + L-Glutamate + Dihydropteroate => ADP + Phosphate + H+ + Dihydrofolate  (cytosol)

4. GTP 8,9-hydrolase, EC 3.5.4.16
   H2O + GTP => Formamidopyrimidine nucleoside triphosphate  (cytosol)
   Genes: TES1_RS03505

5. formamidopyrimidine nucleoside triphosphate amidohydrolase, EC 3.5.4.16
   H2O + Formamidopyrimidine nucleoside triphosphate <=> Formate + H+ + 2,5-Diaminopyrimidine nucleoside triphosphate  (cytosol)
   Genes: TES1_RS03505

6. 2,5-Diaminopyrimidine nucleoside triphosphate mutase, EC 3.5.4.16
   2,5-Diaminopyrimidine nucleoside triphosphate <=> 2,5-Diamino-6-(5'-triphosphoryl-3',4'-trihydroxy-2'-oxopentyl)- amino-4-oxopyrimidine  (cytosol)
   Genes: TES1_RS03505

7. 2-Amino-4-hydroxy-6-(erythro-1,2,3-trihydroxypropyl) dihydropteridine triphosphate hydrolase, EC 3.5.4.16
   2,5-Diamino-6-(5'-triphosphoryl-3',4'-trihydroxy-2'-oxopentyl)- amino-4-oxopyrimidine => H2O + 7,8-Dihydroneopterin 3'-triphosphate  (cytosol)
   Genes: TES1_RS03505

8. 2-Amino-4-hydroxy-6-(erythro-1,2,3-trihydroxypropyl) dihydropteridine triphosphate phosphohydrolase (alkaline optimum), EC 3.1.3.1
   3 H2O + 7,8-Dihydroneopterin 3'-triphosphate => 3 Phosphate + 3 H+ + Dihydroneopterin  (cytosol)
   Genes: TES1_RS09060 and TES1_RS10450

9. 2-amino-4-hydroxy-6-(D-erythro-1,2,3-trihydroxypropyl)-7,8-dihydropteridine glycolaldehyde-lyase, EC 4.1.2.25
   Dihydroneopterin => Glycolaldehyde + 6-hydroxymethyl dihydropterin  (cytosol)

Genes: folP, TES1_RS03505, TES1_RS09060, TES1_RS10450

Subsystem: Folate biosynthesis